Organism: Octadecabacter temperatus. Proteins placed by automatic annotation (unreviewed entries).

Sub-pathway: CO(2) and NH(3) from urea (urease route)
Step 1 of 1: urease (EC 3.5.1.5). Genes: ureC1 (OSB_03770, A0A0K0Y1Y1), ureB1 (OSB_03780, A0A0K0Y1Y3), ureA (OSB_03790, A0A0K0Y1Y5)
  urea + 2 H2O + H(+) = hydrogencarbonate + 2 NH4(+) [RHEA:20557]

Pathway: urea degradation (nitrogen metabolism) in Octadecabacter temperatus.
